Nitrogen metabolism in Aeromicrobium phoceense
Subsystem of 2754045.3 (emmamglass/ProbioticsAndWomensHealth), a genome-scale metabolic model of Aeromicrobium phoceense. It holds 5 reactions and 9 genes.
The model file names no subsystems; reactions are grouped by the subsystem or pathway that their identifiers have in BiGG, VMH, KEGG or MetaCyc, so a group may be only a fragment of its pathway.
The model names genes by KEGG entries, such as geo:Geob_2455. These are probably homologs, not this organism's own genes.

1. reduced ferredoxin:dinitrogen oxidoreductase (ATP-hydrolysing) (rxn06874_c), EC 1.18.6.1
   N2 + 16 H2O + 16 ATP + 8 Reducedferredoxin ⇌ 16 ADP + 16 Phosphate + 2 NH3 + 6 H+ + 8 Oxidizedferredoxin + H2  (cytosol)
   Genes: geo:Geob_2455

2. Nitrile aminohydrolase (rxn00388_c), EC 3.5.5.1, 3.5.5.2, 3.5.5.5
   R-CN + 2 H2O ⇌ NH3 + Carboxylic acid  (cytosol)
   Genes: swi:Swit_2469

3. ATP:carbamate phosphotransferase (rxn01016_c), EC 2.7.2.2
   Carbamate + ATP ⇌ ADP + Carbamoylphosphate  (cytosol)
   Genes: haxi:HAALTHF_04080n or aeb:C6I20_09020 or aeb:C6I20_09015

4. ethylnitronate:oxygen 2-oxidoreductase (nitrite-forming) (rxn14250_c), EC 1.13.12.16
   Ethylnitronate + O2 + H+ + FMNH2 ⇌ H2O + FMN + Acetaldehyde + Nitrite  (cytosol)
   Genes: cub:BJK06_11730 or nad:NCTC11293_03743

5. ammonium-hydroxide:NADP+ oxidoreductase (rxn14028_c), EC 1.7.1.4
   3 NADH + 4 H+ + Nitrite → NH4OH + H2O + 3 NAD  (cytosol)
   Genes: aer:AERYTH_04415 or aer:AERYTH_04420